Organism: Flammeovirga pectinis. Proteins placed by automatic annotation (unreviewed entries).

Sub-pathway: cob(II)yrinate a,c-diamide from sirohydrochlorin (anaerobic route)
Step 6 of 10: cobalt-precorrin-5B (C(1))-methyltransferase (EC 2.1.1.195). Genes: cbiD (EI427_24980, A0A3Q9FRK7)
  Co-precorrin-5B + S-adenosyl-L-methionine = Co-precorrin-6A + S-adenosyl-L-homocysteine [RHEA:26285]
Step 10 of 10: cobyrinate a,c-diamide synthase (glutamine-hydrolyzing) (EC 6.3.5.11). Genes: cbiA (EI427_25000, A0A3Q9FT38)
  cob(II)yrinate + 2 L-glutamine + 2 ATP + 2 H2O = cob(II)yrinate a,c diamide + 2 L-glutamate + 2 ADP + 2 phosphate + 2 H(+) [RHEA:26289]

Sub-pathway: adenosylcobalamin from cob(II)yrinate a,c-diamide
Step 2 of 7: corrinoid adenosyltransferase (EC 2.5.1.17). Genes: EI427_18965 (A0A3S9P7R4)
  2 cob(II)yrinate a,c diamide + reduced [electron-transfer flavoprotein] + 2 ATP = 2 adenosylcob(III)yrinate a,c-diamide + 2 triphosphate + oxidized [electron-transfer flavoprotein] + 3 H(+) [RHEA:11528]
  2 cob(II)alamin + reduced [electron-transfer flavoprotein] + 2 ATP = 2 adenosylcob(III)alamin + 2 triphosphate + oxidized [electron-transfer flavoprotein] + 3 H(+) [RHEA:28671]
Step 2 of 7: corrinoid adenosyltransferase (EC 2.5.1.17). Genes: EI427_25005 (A0A3Q9FVG2)
  2 cob(II)alamin + reduced [electron-transfer flavoprotein] + 2 ATP = 2 adenosylcob(III)alamin + 2 triphosphate + oxidized [electron-transfer flavoprotein] + 3 H(+) [RHEA:28671]
  2 cob(II)yrinate a,c diamide + reduced [electron-transfer flavoprotein] + 2 ATP = 2 adenosylcob(III)yrinate a,c-diamide + 2 triphosphate + oxidized [electron-transfer flavoprotein] + 3 H(+) [RHEA:11528]
Step 5 of 7: adenosylcobinamide-phosphate guanylyltransferase (EC 2.7.7.62); adenosylcobinamide kinase (EC 2.7.1.156). Genes: EI427_24995 (A0A3Q9FVF4)
  adenosylcob(III)inamide phosphate + GTP + H(+) = adenosylcob(III)inamide-GDP + diphosphate [RHEA:22712]
  adenosylcob(III)inamide + GTP = adenosylcob(III)inamide phosphate + GDP + H(+) [RHEA:15765]
  adenosylcob(III)inamide + ATP = adenosylcob(III)inamide phosphate + ADP + H(+) [RHEA:15769]
Step 7 of 7: adenosylcobinamide-GDP ribazoletransferase (EC 2.7.8.26). Genes: cobS (EI427_18445, A0A3S9P7F6)
  alpha-ribazole 5'-phosphate + adenosylcob(III)inamide-GDP = adenosylcob(III)alamin 5'-phosphate + GMP + H(+) [RHEA:23560]
  alpha-ribazole + adenosylcob(III)inamide-GDP = adenosylcob(III)alamin + GMP + H(+) [RHEA:16049]

Not placed at a step:
Other members. Genes: cobM (EI427_24970, A0A3Q9FSK7), cbiE (EI427_24960, A0A3Q9FT98), cobI (EI427_24950, A0A3Q9FUL7), cobD (EI427_24925, A0A3Q9FVE1), cobQ (EI427_24915, A0A3Q9FVN0), cobJ (EI427_24955, A0A3S9PB75), EI427_24975 (A0A3S9PB86)

Pathway: adenosylcobalamin biosynthesis (cofactor biosynthesis) in Flammeovirga pectinis.
